A KEGG organism pathway
Organism: Neisseria zoodegmatis (Prokaryotes > Bacteria > Betaproteobacteria > Neisseria)
Projected from a reference pathway through KEGG orthologs, so not all of it need apply to this organism.

[Reactions]
- alpha-D-Glucose <=> alpha-D-Glucose 6-phosphate. ATP + alpha-D-Glucose <=> ADP + alpha-D-Glucose 6-phosphate (R01786, EC 2.7.1.2). Catalysed by glucokinase: glk (SAMEA4504057_1618).
- D-Glucose 1-phosphate <=> UDP-glucose. UTP + D-Glucose 1-phosphate <=> Diphosphate + UDP-glucose (R00289, EC 2.7.7.9). Catalysed by UTP--glucose-1-phosphate uridylyltransferase: gtaB (SAMEA4504057_1752).
- D-Glucose 1-phosphate <=> alpha-D-Glucose 6-phosphate (R00959, EC 5.4.2.2). Catalysed by phosphomannomutase / phosphoglucomutase: algC (SAMEA4504057_1308).

Name of this pathway: Galactose metabolism - Neisseria zoodegmatis
KEGG pathway nzo00052
Class: Metabolism > Carbohydrate metabolism
